MapMan bin: Nucleotide metabolism > pyrimidines > catabolism > alanine aminotransferase (PYD4)
Species: Secale cereale
Database: MapMan bin assignment (PLAZA 5.0)
Identifier: 6.2.4.6
Parent bin: Nucleotide metabolism > pyrimidines > catabolism

Genes assigned to this bin (2):
- GWHGASIY037725
- GWHGASIY003880
